RNA processing > RNA modification > thiolation > CTU1-URM1 pathway > adenylyltransferase (CNX5)
Dioscorea dumetorum, MapMan bin assignment (PLAZA 5.0)

Identifier: 16.5.5.1.3
Parent bin: RNA processing > RNA modification > thiolation > CTU1-URM1 pathway

Genes assigned to this bin (2):
- DDU359G0007
- DDU613G0277
